Krt15
Organism: Mus musculus (translated from human by orthology)
Evidence: text mining, prediction, high-throughput screens or automatic expansion of pathway diagrams; not curated as such by hand
Identifier: B1AQ77

Text-mined or predicted regulation:
- Jun (Transcription factor Jun) induces transcription of Krt15 [ExTRI; PMID 16415016, 22761689]
- Cebpb (CCAAT/enhancer-binding protein beta) induces transcription of Krt15 [ExTRI; PMID 15060141]
- Tp53 (Cellular tumor antigen p53) induces transcription of Krt15 [ExTRI; PMID 23518503]
- Transcription factors without a cited paper, each regulates transcription of Krt15: Batf, Bcl11a, Bcl3, Brca1, Chd2, Ebf1, Ep300, Hnf4a, Irf4, Mef2a, Mef2c, Nfkb1, Pax5, Rad21, Rxra, Six5, Smc3, Sp1, Spi1, Srf, Tbp, Tcf12, Usf1, Usf2, Wrnip1, Yy1, Zeb1 [ENCODE-distal]; Egr1 [ENCODE-distal, PAZAR, DoRothEA confidence D]; Ehf [ARACNe-GTEx, HOCOMOCO, ReMap, DoRothEA confidence B]; Fos [JASPAR, PAZAR, DoRothEA confidence C]; Hoxb7 [ReMap, DoRothEA confidence D]; Stat1 [PAZAR, DoRothEA confidence D]; Tfap2c [ARACNe-GTEx, PAZAR, DoRothEA confidence D]